Organism: Candidatus Nanohaloarchaeota archaeon SVXNc, genome GCA_029207735.1 (Other_Archaea); 2 of 8 orthologous groups of one pathway present.

- CysH, Phosphoadenylyl sulfate (PAPS) reductase (COG0175; EC 1.8.4.8): SVXNc_1075 (WEL20066.1, 305 aa)
- CysE, Serine acetyltransferase (COG1045; EC 2.3.1.30): SVXNc_0559 (WEL19577.1, 417 aa)
Not found in this genome: CysN (COG2895), MET3 (COG2046), CysC (COG0529), CysJ (COG0369), CysI (COG0155), CysK (COG0031)

Pathway or system: Cysteine biosynthesis.
